Lipid metabolism > fatty acid biosynthesis > plastidial fatty acid synthase (ptFAS) system > ketoacyl-ACP synthase (ptKAS) activities > ketoacyl-ACP synthase I
Cardamine hirsuta, MapMan bin assignment (PLAZA 5.0)

Identifier: 5.1.4.2.1
Parent bin: Lipid metabolism > fatty acid biosynthesis > plastidial fatty acid synthase (ptFAS) system > ketoacyl-ACP synthase (ptKAS) activities

Genes assigned to this bin (1):
- CARHR175510
